Urea degradation in Anaeromyxobacter diazotrophicus

Class: Nitrogen metabolism. Proteins placed by automatic annotation (unreviewed entries).

Sub-pathway: CO(2) and NH(3) from urea (urease route)
Step 1 of 1: urease (EC 3.5.1.5). Genes: ureC (AMYX_01900, A0A7I9VGT0), ureAB (AMYX_01910, A0A7I9VH40)
  urea + 2 H2O + H(+) = hydrogencarbonate + 2 NH4(+) [RHEA:20557]
